RNA biosynthesis > transcriptional regulation > bZIP  transcription factor superfamily > TGA transcription factor activity > transcription factor (TGA)
Lotus japonicus, MapMan bin assignment (PLAZA 5.0)

Identifier: 15.5.4.4.1
Parent bin: RNA biosynthesis > transcriptional regulation > bZIP  transcription factor superfamily > TGA transcription factor activity

Genes assigned to this bin (13):
- Lj1g0027374
- Lj1g0005974
- Lj1g0000157
- Lj5g0007046
- Lj3g0010567
- Lj2g0022381
- Lj3g0024239
- Lj6g0023138
- Lj5g0016375
- Lj3g0012798
- Lj1g0008671
- Lj3g0017325
- Lj5g0024607
